Organism: Chlamydomonas reinhardtii
Source: MapMan bin assignment (PLAZA 5.0)

Genes assigned to this bin (1):
- CHLRE_02g116300v5 (uncharacterized protein)

MapMan bin: RNA biosynthesis > RNA polymerase II-dependent transcription > transcription elongation > SPT4-SPT5 transcription elongation complex > component SPT4
Identifier: 15.3.5.3.1
Parent bin: RNA biosynthesis > RNA polymerase II-dependent transcription > transcription elongation > SPT4-SPT5 transcription elongation complex
